Lanosterol biosynthesis in Panicum miliaceum

Class: Terpene metabolism. Proteins placed by automatic annotation (unreviewed entries).

Sub-pathway: lanosterol from farnesyl diphosphate
Step 1 of 3: squalene synthase (EC 2.5.1.21). Genes: C2845_PM02G44390 (A0A3L6S9F8)
  2 (2E,6E)-farnesyl diphosphate + NADPH + H(+) = squalene + 2 diphosphate + NADP(+) [RHEA:32295]
  2 (2E,6E)-farnesyl diphosphate + NADH + H(+) = squalene + 2 diphosphate + NAD(+) [RHEA:32299]
Step 1 of 3: squalene synthase (EC 2.5.1.21). Genes: C2845_PM01G23000 (A0A3L6TM23)
  2 (2E,6E)-farnesyl diphosphate + NADH + H(+) = squalene + 2 diphosphate + NAD(+) [RHEA:32299]
  2 (2E,6E)-farnesyl diphosphate + NADPH + H(+) = squalene + 2 diphosphate + NADP(+) [RHEA:32295]
Step 2 of 3: squalene monooxygenase (EC 1.14.14.17). Genes: C2845_PM02G18390 (A0A3L6S775), C2845_PM02G32610 (A0A3L6SEF0), C2845_PM01G08150 (A0A3L6TJV9)
  squalene + reduced [NADPH--hemoprotein reductase] + O2 = (S)-2,3-epoxysqualene + oxidized [NADPH--hemoprotein reductase] + H2O + H(+) [RHEA:25282]
